Organism: Algoriella xinjiangensis. Proteins placed by automatic annotation (unreviewed entries).

Sub-pathway: AMP from ADP
Step 1 of 1: adenylate kinase (EC 2.7.4.3). Genes: adk (SAMN05421738_10284, A0A1I4T7E9)
  AMP + ATP = 2 ADP [RHEA:12973]

Sub-pathway: AMP from adenine
Step 1 of 1: adenine phosphoribosyltransferase (EC 2.4.2.7). Genes: apt (SAMN05421738_11533, A0A1I5A2L6)
  AMP + diphosphate = 5-phospho-alpha-D-ribose 1-diphosphate + adenine [RHEA:16609]

Pathway: AMP biosynthesis via salvage pathway (purine metabolism) in Algoriella xinjiangensis.
